One subsystem of Lelliottia_amnigena_S3_bc3_testmultiplegenomes (TheMEMOLab/SalmonMicrobialGenomeAtlas_SMGA), a genome-scale metabolic model of Lelliottia amnigena: 22 reactions and 11 genes.

- 2-Acyl-sn-glycero-3-phosphoethanolamine (n-C18:1) + ATP + octadecenoate (n-C18:1) -> AMP + phosphatidylethanolamine (dioctadec-11-enoyl, n-C18:1) + Diphosphate in the cytosol. 2-acyl-glycerophospho-ethanolamine acyltransferase (n-C18:1), encoded by Lelliottia_amnigena_S3_bc3__testmultiplegenomes.RAST.CDS.1557 or Lelliottia_amnigena_S3_bc3__testmultiplegenomes.RAST.CDS.1557.
- 2-Acyl-sn-glycero-3-phosphoglycerol (n-C16:1) + ATP + Hexadecenoate (n-C16:1) -> AMP + Phosphatidylglycerol (dihexadec-9-enoyl, n-C16:1) + Diphosphate in the cytosol. 2-acyl-glycerophospho-glycerol acyltransferase (n-C16:1), encoded by Lelliottia_amnigena_S3_bc3__testmultiplegenomes.RAST.CDS.1557 or Lelliottia_amnigena_S3_bc3__testmultiplegenomes.RAST.CDS.1557.
- 2-Acyl-sn-glycero-3-phosphoglycerol (n-C18:1) + ATP + octadecenoate (n-C18:1) -> AMP + Phosphatidylglycerol (dioctadec-11-enoyl, n-C18:1) + Diphosphate in the cytosol. 2-acyl-glycerophospho-glycerol acyltransferase (n-C18:1), encoded by Lelliottia_amnigena_S3_bc3__testmultiplegenomes.RAST.CDS.1557 or Lelliottia_amnigena_S3_bc3__testmultiplegenomes.RAST.CDS.1557.
- Acetyl-CoA + Butanoyl-CoA <-> 3-Oxohexanoyl-CoA + CoA in the cytosol. acetyl-CoA C-acyltransferase (butanoyl-CoA) (r) (EC 2.3.1.16, 2.3.1.9), encoded by (Lelliottia_amnigena_S3_bc3__testmultiplegenomes.RAST.CDS.1090 or Lelliottia_amnigena_S3_bc3__testmultiplegenomes.RAST.CDS.1091 or Lelliottia_amnigena_S3_bc3__testmultiplegenomes.RAST.CDS.2296) or Lelliottia_amnigena_S3_bc3__testmultiplegenomes.RAST.CDS.1582.
- Acetyl-CoA + Hexanoyl-CoA (n-C6:0CoA) <-> 3-Oxooctanoyl-CoA + CoA in the cytosol. acetyl-CoA C-acyltransferase (hexanoyl-CoA) (r) (EC 2.3.1.9), encoded by Lelliottia_amnigena_S3_bc3__testmultiplegenomes.RAST.CDS.2296 or Lelliottia_amnigena_S3_bc3__testmultiplegenomes.RAST.CDS.1090 or Lelliottia_amnigena_S3_bc3__testmultiplegenomes.RAST.CDS.1091.
- Acetyl-CoA + Octanoyl-CoA (n-C8:0CoA) <-> 3-Oxodecanoyl-CoA + CoA in the cytosol. acetyl-CoA C-acyltransferase (octanoyl-CoA) (r) (EC 2.3.1.16, 2.3.1.9), encoded by (Lelliottia_amnigena_S3_bc3__testmultiplegenomes.RAST.CDS.1091 or Lelliottia_amnigena_S3_bc3__testmultiplegenomes.RAST.CDS.1090 or Lelliottia_amnigena_S3_bc3__testmultiplegenomes.RAST.CDS.2296) or (Lelliottia_amnigena_S3_bc3__testmultiplegenomes.RAST.CDS.2296 or Lelliottia_amnigena_S3_bc3__testmultiplegenomes.RAST.CDS.1090 or Lelliottia_amnigena_S3_bc3__testmultiplegenomes.RAST.CDS.1091).
- Acetyl-CoA + Decanoyl-CoA (n-C10:0CoA) <-> 3-Oxododecanoyl-CoA + CoA in the cytosol. acetyl-CoA C-acyltransferase (decanoyl-CoA) (r) (EC 2.3.1.9), encoded by (Lelliottia_amnigena_S3_bc3__testmultiplegenomes.RAST.CDS.2296 or Lelliottia_amnigena_S3_bc3__testmultiplegenomes.RAST.CDS.1090 or Lelliottia_amnigena_S3_bc3__testmultiplegenomes.RAST.CDS.1091) or (Lelliottia_amnigena_S3_bc3__testmultiplegenomes.RAST.CDS.1091 or Lelliottia_amnigena_S3_bc3__testmultiplegenomes.RAST.CDS.1090 or Lelliottia_amnigena_S3_bc3__testmultiplegenomes.RAST.CDS.2296).
- Acetyl-CoA + Dodecanoyl-CoA (n-C12:0CoA) <-> 3-Oxotetradecanoyl-CoA + CoA in the cytosol. acetyl-CoA C-acyltransferase (dodecanoyl-CoA) (r) (EC 2.3.1.16, 2.3.1.9), encoded by (Lelliottia_amnigena_S3_bc3__testmultiplegenomes.RAST.CDS.2296 or Lelliottia_amnigena_S3_bc3__testmultiplegenomes.RAST.CDS.1090 or Lelliottia_amnigena_S3_bc3__testmultiplegenomes.RAST.CDS.1091) or (Lelliottia_amnigena_S3_bc3__testmultiplegenomes.RAST.CDS.1091 or Lelliottia_amnigena_S3_bc3__testmultiplegenomes.RAST.CDS.1090 or Lelliottia_amnigena_S3_bc3__testmultiplegenomes.RAST.CDS.2296).
- Acetyl-CoA + Tetradecanoyl-CoA (n-C14:0CoA) <-> 3-oxopalmitoyl-CoA(4-) + CoA in the cytosol. acetyl-CoA C-acyltransferase (tetradecanoyl-CoA) (r) (EC 2.3.1.155, 2.3.1.16, 2.3.1.9), encoded by Lelliottia_amnigena_S3_bc3__testmultiplegenomes.RAST.CDS.1090 or Lelliottia_amnigena_S3_bc3__testmultiplegenomes.RAST.CDS.1091 or Lelliottia_amnigena_S3_bc3__testmultiplegenomes.RAST.CDS.2296.
- Acetyl-CoA + ATP + Bicarbonate -> ADP + H+ + Malonyl-CoA + phosphate in the cytosol. Acetyl Coenzyme A Carboxylase (EC 6.4.1.2), encoded by Lelliottia_amnigena_S3_bc3__testmultiplegenomes.RAST.CDS.3352 or Lelliottia_amnigena_S3_bc3__testmultiplegenomes.RAST.CDS.1070.
- acyl carrier protein + Malonyl-CoA <-> CoA + Malonyl-[acyl-carrier protein] in the cytosol. Malonyl Coenzyme A-Acp Transacylase (EC 2.3.1.-, 2.3.1.0, 2.3.1.39), encoded by Lelliottia_amnigena_S3_bc3__testmultiplegenomes.RAST.CDS.4229 or (Lelliottia_amnigena_S3_bc3__testmultiplegenomes.RAST.CDS.2091 or Lelliottia_amnigena_S3_bc3__testmultiplegenomes.RAST.CDS.4227).
- acyl carrier protein + Acetyl-CoA <-> Acetyl-ACP + CoA in the cytosol. Acetyl Coenzyme A Acp Transacylase (EC 2.3.1.-, 2.3.1.179, 2.3.1.180), encoded by Lelliottia_amnigena_S3_bc3__testmultiplegenomes.RAST.CDS.4229.
- Dodecanoyl-CoA (n-C12:0CoA) + H2O -> CoA + laurate + H+ in the cytosol. fatty-acid-CoA thioesterase (dodecanoate) (EC 3.1.2.2), encoded by Lelliottia_amnigena_S3_bc3__testmultiplegenomes.RAST.CDS.3512.
- H2O + Tetradecenoyl-CoA (n-C14:1CoA) -> CoA + H+ + tetradecenoate (n-C14:1) in the cytosol. fatty-acid-CoA thioesterase (tetradecenoate), encoded by Lelliottia_amnigena_S3_bc3__testmultiplegenomes.RAST.CDS.3512.
- 2-Acyl-sn-glycero-3-phosphoethanolamine (n-C14:1) + ATP + tetradecenoate (n-C14:1) -> AMP + phosphatidylethanolamine (ditetradec-7-enoyl, n-C14:1) + Diphosphate in the cytosol. 2-acyl-glycerophospho-ethanolamine acyltransferase (n-C14:1), encoded by Lelliottia_amnigena_S3_bc3__testmultiplegenomes.RAST.CDS.1557 or Lelliottia_amnigena_S3_bc3__testmultiplegenomes.RAST.CDS.1557.
- H2O + Palmitoyl-CoA (n-C16:0CoA) -> CoA + H+ + Hexadecanoate (n-C16:0) in the cytosol. fatty-acid-CoA thioesterase (hexadecanoate) (EC 3.1.2.2, 3.1.2.22), encoded by Lelliottia_amnigena_S3_bc3__testmultiplegenomes.RAST.CDS.3512.
- 2-Acyl-sn-glycero-3-phosphoethanolamine (n-C16:0) + ATP + Hexadecanoate (n-C16:0) -> AMP + phosphatidylethanolamine (dihexadecanoyl, n-C16:0) + Diphosphate in the cytosol. 2-acyl-glycerophospho-ethanolamine acyltransferase (n-C16:0) (EC 2.3.1.40), encoded by Lelliottia_amnigena_S3_bc3__testmultiplegenomes.RAST.CDS.1557 or Lelliottia_amnigena_S3_bc3__testmultiplegenomes.RAST.CDS.1557.
- 2-Acyl-sn-glycero-3-phosphoglycerol (n-C16:0) + ATP + Hexadecanoate (n-C16:0) -> AMP + Phosphatidylglycerol (dihexadecanoyl, n-C16:0) + Diphosphate in the cytosol. 2-acyl-glycerophospho-glycerol acyltransferase (n-C16:0), encoded by Lelliottia_amnigena_S3_bc3__testmultiplegenomes.RAST.CDS.1557 or Lelliottia_amnigena_S3_bc3__testmultiplegenomes.RAST.CDS.1557.
- H2O + Stearoyl-CoA (n-C18:0CoA) -> CoA + H+ + octadecanoate (n-C18:0) in the cytosol. fatty-acid-CoA thioesterase (octadecanoate) (EC 3.1.2.2), encoded by Lelliottia_amnigena_S3_bc3__testmultiplegenomes.RAST.CDS.3512.
- 2-Acyl-sn-glycero-3-phosphoethanolamine (n-C18:0) + ATP + octadecanoate (n-C18:0) -> AMP + phosphatidylethanolamine (dioctadecanoyl, n-C18:0) + Diphosphate in the cytosol. 2-acyl-glycerophospho-ethanolamine acyltransferase (n-C18:0) (EC 2.3.1.40), encoded by Lelliottia_amnigena_S3_bc3__testmultiplegenomes.RAST.CDS.1557 or Lelliottia_amnigena_S3_bc3__testmultiplegenomes.RAST.CDS.1557.
- 2-Acyl-sn-glycero-3-phosphoglycerol (n-C18:0) + ATP + octadecanoate (n-C18:0) -> AMP + Phosphatidylglycerol (dioctadecanoyl, n-C18:0) + Diphosphate in the cytosol. 2-acyl-glycerophospho-glycerol acyltransferase (n-C18:0), encoded by Lelliottia_amnigena_S3_bc3__testmultiplegenomes.RAST.CDS.1557 or Lelliottia_amnigena_S3_bc3__testmultiplegenomes.RAST.CDS.1557.
- H2O + Tetradecanoyl-CoA (n-C14:0CoA) -> CoA + H+ + tetradecanoate (n-C14:0) in the cytosol. fatty-acid-CoA thioesterase (tetradecanoate), encoded by Lelliottia_amnigena_S3_bc3__testmultiplegenomes.RAST.CDS.3512.

Genes: Lelliottia_amnigena_S3_bc3__testmultiplegenomes.RAST.CDS.1557, Lelliottia_amnigena_S3_bc3__testmultiplegenomes.RAST.CDS.1090, Lelliottia_amnigena_S3_bc3__testmultiplegenomes.RAST.CDS.1091, Lelliottia_amnigena_S3_bc3__testmultiplegenomes.RAST.CDS.2296, Lelliottia_amnigena_S3_bc3__testmultiplegenomes.RAST.CDS.1582, Lelliottia_amnigena_S3_bc3__testmultiplegenomes.RAST.CDS.3352, Lelliottia_amnigena_S3_bc3__testmultiplegenomes.RAST.CDS.1070, Lelliottia_amnigena_S3_bc3__testmultiplegenomes.RAST.CDS.4229, Lelliottia_amnigena_S3_bc3__testmultiplegenomes.RAST.CDS.3512, Lelliottia_amnigena_S3_bc3__testmultiplegenomes.RAST.CDS.2091, Lelliottia_amnigena_S3_bc3__testmultiplegenomes.RAST.CDS.4227

Subsystem: Fatty acid oxidation